D-ribose degradation in Micromonas pusilla CCMP1545

Class: Carbohydrate metabolism. Proteins placed by automatic annotation (unreviewed entries).

Sub-pathway: D-ribose 5-phosphate from beta-D-ribopyranose
Step 2 of 2: ribokinase (EC 2.7.1.15). Genes: MICPUCDRAFT_50234 (C1MHK7), MICPUCDRAFT_49773 (C1NA13)
  D-ribose + ATP = D-ribose 5-phosphate + ADP + H(+) [RHEA:13697]
